A KEGG organism pathway
Organism: Xanthomonas sontii (Prokaryotes > Bacteria > other Gammaproteobacteria > Xanthomonas)
Derived from the reference map by orthology, which does not show that the pathway is active here.
Only part of this genome's gene assignments is listed here.

## Reaction sequence 1 (genes listed for only part of it)
(1) Phosphoenolpyruvate + D-Erythrose 4-phosphate => 2-Dehydro-3-deoxy-D-arabino-heptonate 7-phosphate. Reaction R01826.
(2) 2-Dehydro-3-deoxy-D-arabino-heptonate 7-phosphate => 3-Dehydroquinate. 2-Dehydro-3-deoxy-D-arabino-heptonate 7-phosphate <=> 3-Dehydroquinate + Orthophosphate (R03083, EC 4.2.3.4). Catalysed by 3-dehydroquinate synthase: aroB (RAB70_10140).
(3) 3-Dehydroquinate <=> 3-Dehydroshikimate. 3-Dehydroquinate <=> 3-Dehydroshikimate + H2O (R03084, EC 4.2.1.10). Catalysed by 3-dehydroquinate dehydratase II: aroQ (RAB70_01430).
(4) 3-Dehydroshikimate <=> Shikimate. Shikimate + NADP+ <=> 3-Dehydroshikimate + NADPH + H+ (R02413, EC 1.1.1.25). Catalysed by shikimate dehydrogenase: aroE (RAB70_05080).
(5) Shikimate => Shikimate 3-phosphate. Reaction R02412.
(6) Shikimate 3-phosphate <=> 5-O-(1-Carboxyvinyl)-3-phosphoshikimate. Phosphoenolpyruvate + Shikimate 3-phosphate <=> Orthophosphate + 5-O-(1-Carboxyvinyl)-3-phosphoshikimate (R03460, EC 2.5.1.19). Catalysed by 3-phosphoshikimate 1-carboxyvinyltransferase: aroA (RAB70_12820).
(7) 5-O-(1-Carboxyvinyl)-3-phosphoshikimate => Chorismate. 5-O-(1-Carboxyvinyl)-3-phosphoshikimate <=> Chorismate + Orthophosphate (R01714, EC 4.2.3.5). Catalysed by chorismate synthase: aroC (RAB70_17185).

## Reaction sequence 2 (genes listed for only part of it)
(1) Chorismate => Anthranilate. Chorismate + Ammonia <=> Anthranilate + Pyruvate + H2O (R00985, EC 4.1.3.27). Catalysed by anthranilate synthase component I: trpE (RAB70_01755). Alternatively: Chorismate + L-Glutamine <=> Anthranilate + Pyruvate + L-Glutamate (R00986, EC 4.1.3.27). Catalysed by anthranilate synthase component I: trpE.
(2) Anthranilate <=> N-(5-Phospho-D-ribosyl)anthranilate. Reaction R01073.
(3) N-(5-Phospho-D-ribosyl)anthranilate <=> 1-(2-Carboxyphenylamino)-1-deoxy-D-ribulose 5-phosphate. Reaction R03509.
(4) 1-(2-Carboxyphenylamino)-1-deoxy-D-ribulose 5-phosphate <=> Indoleglycerol phosphate. 1-(2-Carboxyphenylamino)-1-deoxy-D-ribulose 5-phosphate <=> Indoleglycerol phosphate + CO2 + H2O (R03508, EC 4.1.1.48). Catalysed by indole-3-glycerol phosphate synthase: trpC (RAB70_01720).
(5) Indoleglycerol phosphate <=> L-Tryptophan. L-Serine + Indoleglycerol phosphate <=> L-Tryptophan + D-Glyceraldehyde 3-phosphate + H2O (R02722, EC 4.2.1.20). Catalysed by tryptophan synthase alpha chain: trpA (RAB70_17120).

## Reaction sequence 3
(1) Chorismate <=> Prephenate (R01715, EC 5.4.99.5). Catalysed by chorismate mutase / prephenate dehydratase: pheA (RAB70_12815).
(2) Prephenate => Phenylpyruvate. Prephenate <=> Phenylpyruvate + H2O + CO2 (R01373, EC 4.2.1.51). Catalysed by chorismate mutase / prephenate dehydratase: pheA.
(3) Phenylpyruvate <=> L-Phenylalanine. L-Phenylalanine + 2-Oxoglutarate <=> Phenylpyruvate + L-Glutamate (R00694, EC 2.6.1.57). Catalysed by aromatic-amino-acid transaminase: RAB70_03320.

## Further reactions
- 3-(4-Hydroxyphenyl)pyruvate <=> L-Tyrosine. L-Tyrosine + 2-Oxoglutarate <=> 3-(4-Hydroxyphenyl)pyruvate + L-Glutamate (R00734, EC 2.6.1.57). Catalysed by aromatic-amino-acid transaminase: RAB70_03320.
- Prephenate => L-Arogenate. Oxaloacetate + L-Arogenate <=> L-Aspartate + Prephenate (R01731, EC 2.6.1.57). Catalysed by aromatic-amino-acid transaminase: RAB70_03320.
- L-Arogenate => L-Phenylalanine. L-Arogenate <=> L-Phenylalanine + H2O + CO2 (R00691, EC 4.2.1.51). Catalysed by chorismate mutase / prephenate dehydratase: pheA.
- 3-Dehydroshikimate => 3,4-Dihydroxybenzoate. 3-Dehydroshikimate <=> 3,4-Dihydroxybenzoate + H2O (R01627, EC 4.2.1.118). Catalysed by 3-dehydroshikimate dehydratase: RAB70_05320.
- Indoleglycerol phosphate <=> Indole. Indoleglycerol phosphate <=> Indole + D-Glyceraldehyde 3-phosphate (R02340, EC 4.2.1.20). Catalysed by tryptophan synthase alpha chain: trpA.
- Indole => L-Tryptophan. L-Serine + Indole <=> L-Tryptophan + H2O (R00674, EC 4.2.1.20). Catalysed by tryptophan synthase alpha chain: trpA.
- L-Phenylalanine => L-Tyrosine. Tetrahydrobiopterin + L-Phenylalanine + Oxygen <=> Dihydrobiopterin + L-Tyrosine + H2O (R01795, EC 1.14.16.1). Catalysed by phenylalanine-4-hydroxylase: phhA (RAB70_03710).

The pathway described above: Phenylalanine, tyrosine and tryptophan biosynthesis - Xanthomonas sontii
KEGG pathway xso00400
Class: Metabolism > Amino acid metabolism

## Modules complete in this genome
- Shikimate pathway, phosphoenolpyruvate + erythrose-4P => chorismate (M00022)
- Tryptophan biosynthesis, chorismate => tryptophan (M00023)
- Phenylalanine biosynthesis, chorismate => phenylpyruvate => phenylalanine (M00024)
- Tyrosine biosynthesis, chorismate => HPP => tyrosine (M00025)
